Organism: Microbacterium caowuchunii. Proteins placed by automatic annotation (unreviewed entries).

Sub-pathway: menaquinol from 1,4-dihydroxy-2-naphthoate
Step 1 of 2: 1,4-dihydroxy-2-naphthoate polyprenyltransferase (EC 2.5.1.74). Genes: menA (F6B40_08555, A0A5N0TGT2)
  an all-trans-polyprenyl diphosphate + 1,4-dihydroxy-2-naphthoate + H(+) = a 2-demethylmenaquinol + CO2 + diphosphate [RHEA:26478]
Step 2 of 2: demethylmenaquinone methyltransferase (EC 2.1.1.163). Genes: menG (F6B40_08525, A0A5N0TFE0)
  a 2-demethylmenaquinol + S-adenosyl-L-methionine = a menaquinol + S-adenosyl-L-homocysteine + H(+) [RHEA:42640]

Not placed at a step:
Member: o-succinylbenzoate synthase (EC 4.2.1.113). Genes: menC (F6B40_08575, A0A5N0THI8)
  (1R,6R)-6-hydroxy-2-succinyl-cyclohexa-2,4-diene-1-carboxylate = 2-succinylbenzoate + H2O [RHEA:10196]
Member: 2-succinyl-5-enolpyruvyl-6-hydroxy-3-cyclohexene-1-carboxylic-acid synthase (EC 2.2.1.9). Genes: menD (F6B40_08540, A0A5N0TH51)
  isochorismate + 2-oxoglutarate + H(+) = 5-enolpyruvoyl-6-hydroxy-2-succinyl-cyclohex-3-ene-1-carboxylate + CO2 [RHEA:25593]
Member: 1,4-dihydroxy-2-naphthoyl-CoA synthase (EC 4.1.3.36). Genes: menB (F6B40_08565, A0A5N0TF66)
  2-succinylbenzoyl-CoA + H(+) = 1,4-dihydroxy-2-naphthoyl-CoA + H2O [RHEA:26562]
Other members. Genes: menC (F6B40_10670, A0A5N0TB10)

Pathway: menaquinone biosynthesis (quinol/quinone metabolism) in Microbacterium caowuchunii.
